# Tryptophan metabolism - Longicatena caecimuris
KEGG pathway lcg00380
Organism: Longicatena caecimuris (Prokaryotes > Bacteria > other Bacillota > Longicatena)
Genes are placed on KEGG's reference pathway by orthology. The organism may not use every step.
Class: Metabolism > Amino acid metabolism

## Reactions
  Indole-3-acetaldehyde => Indole-3-acetate. Indole-3-acetaldehyde + NAD+ + H2O <=> Indole-3-acetate + NADH + H+ (R02678, EC 1.2.1.3). Catalysed by aldehyde dehydrogenase (NAD+): L3BBH23_18570.
  Acetoacetyl-CoA => Acetyl-CoA. 2 Acetyl-CoA <=> CoA + Acetoacetyl-CoA (R00238, EC 2.3.1.9). Catalysed by acetyl-CoA C-acetyltransferase: L3BBH23_12450.
  5-Hydroxyindoleacetaldehyde => 5-Hydroxyindoleacetate. 5-Hydroxyindoleacetaldehyde + NAD+ + H2O <=> 5-Hydroxyindoleacetate + H+ + NADH (R04903, EC 1.2.1.3). Catalysed by aldehyde dehydrogenase (NAD+): L3BBH23_18570.
